EMBL GEMs Bacillus ndiopicus: Fatty Acid Degradation
Organism: Bacillus ndiopicus
3 reactions and 7 genes.
The model file names no subsystems; reactions are grouped by the subsystem or pathway that their identifiers have in BiGG, VMH, KEGG or MetaCyc, so a group may be only a fragment of its pathway.

1. Acyl-CoA dehydrogenase (butanoyl-CoA), EC 1.3.99.2
   Crotonoyl-CoA + H+ + Nicotinamide adenine dinucleotide - reduced → Butanoyl-CoA + Nicotinamide adenine dinucleotide  (cytosol)
   Genes: WP_042470758.1 or WP_042470780.1 or WP_042470783.1 or WP_042476207.1 or WP_042478283.1

2. Acyl-CoA dehydrogenase (hexanoyl-CoA), EC 1.3.1.44
   H+ + Trans-Hex-2-enoyl-CoA + Nicotinamide adenine dinucleotide - reduced → Hexanoyl-CoA (n-C6:0CoA) + Nicotinamide adenine dinucleotide  (cytosol)
   Genes: WP_042470780.1 or WP_042470783.1

3. Fatty acid  CoA ligase  tetradecanoate
   ATP + Coenzyme A + Tetradecanoate (n-C14:0) → AMP + Diphosphate + Tetradecanoyl-CoA (n-C14:0CoA)  (cytosol)
   Genes: WP_042474856.1 or WP_042476610.1